Pyrimidine biosynthesis in Candidatus Methylomirabilis oxyfera

Genome GCA_000091165.1 (Other_Bacteria); 9 of 10 orthologous groups present.

- PyrB, Asparta (COG0540; Hte carbamoyltransferase, catalytic subunit): DAMO_2138 (CBE69188.1, 309 aa)
- AllB, Dihydroorotase (COG0044; EC 3.5.2.3): DAMO_2139 (CBE69189.1, 446 aa)
- PyrD, Dihydroorotate dehydrogenase (COG0167; EC 1.3.5.2): DAMO_2146 (CBE69196.1, 315 aa)
- PyrE, Orotate phosphoribosyltransferase (COG0461; EC 2.4.2.10): DAMO_0442 (CBE67520.1, 208 aa), DAMO_2646 (CBE69719.1, 216 aa)
- PyrF, Orotidine-5'-phosphate decarboxylase (COG0284; EC 4.1.1.23): DAMO_2553 (CBE69626.1, 242 aa), DAMO_2833 (CBE69906.1, 273 aa)
- Adk, Adenylate kinase (COG0563; EC 2.7.4.3): DAMO_0560 (CBE67636.1, 215 aa)
- PyrH, Uridylate kinase (COG0528; EC 2.7.4.22): DAMO_0673 (CBE67745.1, 242 aa)
- Ndk, Nucleoside diphosphate kinase (COG0105; EC 2.7.4.6): DAMO_1441 (CBE68501.1, 148 aa)
- PyrG, CTP synthase (UTP-ammonia lyase) (COG0504; EC 6.3.4.2): DAMO_0268 (CBE67365.1, 535 aa)
Not found in this genome: PyrC (COG0418)
